# Sesquiterpenoid and triterpenoid biosynthesis - Candidatus Kirkpatrickella diaphorinae
KEGG pathway kdp00909
Organism: Candidatus Kirkpatrickella diaphorinae (Prokaryotes > Bacteria > Alphaproteobacteria > Kirkpatrickella)
The steps and any description are KEGG's general ones. This genome's genes are matched to them by orthology.
Class: Metabolism > Metabolism of terpenoids and polyketides

Sesquiterpenoids (C15 terpenoids) are a group of terpenoids consisting of three isoprene units. They are derive from farnesyl diphosphate (FPP) and can be cyclized to produce various skeletal structures. Sesquiterpenoid biosynthesis begins with the loss of diphosphate from FPP under the action of sesquiterpene synthesis enzymes, generating an allylic cation that is highly susceptible to intramolecular attacks. Cyclization of the farnesyl cation may take place onto either of the remaining double bonds with the result that 6-, 10-, or 11-membered rings may be formed. Many sesquiterpenoids have been isolated from plants, fungi, marine organisms, and Streptomyces species. This map shows a few examples of acyclic and cyclic sesquiterpenoids.

Reactions:
Squalene <=> Diploptene (R07322, EC 5.4.99.17). Catalysed by squalene-hopene/tetraprenyl-beta-curcumene cyclase: shc (N5W20_09470).
Squalene => Diplopterol. Squalene + H2O <=> Diplopterol (R07323, EC 4.2.1.129). Catalysed by squalene-hopene/tetraprenyl-beta-curcumene cyclase: shc.
